One subsystem of Gut microbiome atlas model msp_0911, a genome-scale metabolic model of unclassified Clostridiales 4 (metagenomic species pangenome msp_0911): 16 reactions.
The model file names no subsystems; reactions are grouped by the subsystem or pathway that their identifiers have in BiGG, VMH, KEGG or MetaCyc, so a group may be only a fragment of its pathway.

1. (R)-Mevalonate:NAD+ oxidoreductase (CoA-acetylating), EC 1.1.1.88
   2 NAD + CoA + Mevalonic acid <=> 2 NADH + 2 H+ + HMG-CoA  (cytosol)

2. ATP:(R)-5-phosphomevalonate phosphotransferase, EC 2.7.4.2
   ATP + 5-phosphomevalonate <=> ADP + 5-diphosphomevalonate  (cytosol)

3. ATP:(R)-5-diphosphomevalonate carboxy-lyase (dehydrating), EC 4.1.1.33
   ATP + 5-diphosphomevalonate => ADP + Phosphate + CO2 + Isopentenyldiphosphate  (cytosol)

4. Isopentenyl-diphosphate delta3-delta2-isomerase, EC 5.3.3.2
   Isopentenyldiphosphate <=> DMAPP  (cytosol)

5. Dimethylallyl-diphosphate:isopentenyl-diphosphate, EC 2.5.1.1, 2.5.1.10, 2.5.1.29
   Isopentenyldiphosphate + DMAPP => PPi + Geranyldiphosphate  (cytosol)

6. Geranyl-diphosphate:isopentenyl-diphosphate geranyltrans-transferase, EC 2.5.1.1, 2.5.1.10, 2.5.1.29
   Isopentenyldiphosphate + Geranyldiphosphate => PPi + Farnesyldiphosphate  (cytosol)

7. trans,trans-Farnesyl-diphosphate:isopentenyl-diphosphate, EC 2.5.1.29
   Isopentenyldiphosphate + Farnesyldiphosphate => PPi + Geranylgeranyl diphosphate  (cytosol)

8. Hexaprenyl-pyrophosphate-synthase, EC 2.5.1.83
   3 Isopentenyldiphosphate + Farnesyldiphosphate => 3 PPi + all-trans-Hexaprenyl diphosphate  (cytosol)

9. di-trans,poly-cis-Decaprenyl-diphosphate:isopentenyl-diphosphate, EC 2.5.1.31
   7 Isopentenyldiphosphate + trans,trans,cis-Geranylgeranyl diphosphate => 7 PPi + Bactoprenyl diphosphate  (cytosol)

10. CTP: 2-C-Methyl-D-erythritol 4-phosphate cytidylyltransferase, EC 2.7.7.60
   CTP + 2-C-methyl-D-erythritol4-phosphate <=> PPi + 4--cytidine5-diphospho-2-C-methyl-D-erythritol  (cytosol)

11. ATP: 4-(Cytidine 5'-diphospho)-2-C-methyl-D-erythritol, EC 2.7.1.148
   ATP + 4--cytidine5-diphospho-2-C-methyl-D-erythritol <=> ADP + 2-phospho-4--cytidine5-diphospho-2-C-methyl-D-erythritol  (cytosol)

12. 2-Phospho-4-(cytidine 5'-diphospho)-2-C-methyl-D-erythritol, EC 4.6.1.12
   CMP + 2-C-methyl-D-erythritol2-4-cyclodiphosphate => 2-phospho-4--cytidine5-diphospho-2-C-methyl-D-erythritol  (cytosol)

13. 1-Deoxy-D-xylulose-5-phosphate isomeroreductase, EC 1.1.1.267
   NADP + 2-C-methyl-D-erythritol4-phosphate <=> NADPH + H+ + 1-deoxy-D-xylulose5-phosphate  (cytosol)

14. (E)-4-hydroxy-3-methylbut-2-en-1-yl-diphosphate:oxidized ferredoxinoxidoreductase (hydrating), EC 1.17.7.1
   2-C-methyl-D-erythritol2-4-cyclodiphosphate + 2 Reducedferredoxin <=> H2O + 1-Hydroxy-2-methyl-2-butenyl 4-diphosphate + 2 Oxidizedferredoxin  (cytosol)

15. isopentenyl-diphosphate:NAD(P)+ oxidoreductase, EC 1.17.1.2
   NADPH + H+ + 1-Hydroxy-2-methyl-2-butenyl 4-diphosphate => H2O + NADP + Isopentenyldiphosphate  (cytosol)

16. 1-hydroxy-2-methyl-2-(E)-butenyl 4-diphosphate reductase (dmpp), EC 1.17.1.2
   NADH + H+ + 1-Hydroxy-2-methyl-2-butenyl 4-diphosphate => H2O + NAD + DMAPP  (cytosol)

Subsystem: Terpenoid backbone biosynthesis